A KEGG organism pathway
Organism: Fusarium keratoplasticum (Eukaryotes > Fungi > Ascomycetes > Sordariomycetes)
The steps and any description are KEGG's general ones. This genome's genes are matched to them by orthology.

[Genes]
* NCS57_01172900: hypothetical protein [K03217]
* NCS57_00991500: Signal recognition particle 54 kDa protein [K03106; EC 3.6.5.4]
* NCS57_00999700: hypothetical protein [K10956]
* NCS57_00030600: Protein transport protein Sec61 subunit beta [K09481]
* NCS57_00438300: hypothetical protein [K07342]
* NCS57_00240000: Translocation protein SEC62 [K12275]
* NCS57_00638900: J domain-containing protein [K09540]
* NCS57_00287400: Endoplasmic reticulum chaperone BiP [K09490; EC 5.6.1.10]
* NCS57_00550000: Signal recognition particle subunit SRP14 [K03104]
* NCS57_01246600: Signal recognition particle subunit SRP72 [K03108]
* NCS57_00242300: Signal recognition particle subunit SRP68 [K03107]
* NCS57_00569100: hypothetical protein [K03105]
* NCS57_00401000: SRP54 domain-containing protein [K13431]
* NCS57_00652700: Signal recognition particle receptor subunit beta [K12272]
* NCS57_00726500: ATPase GET3 [K01551; EC 7.3.2.7, 7.3.-.-]
* NCS57_01132100: hypothetical protein [K23387]
* NCS57_00566600: hypothetical protein [K23388]
* NCS57_00831100: SGTA-dimer domain-containing protein [K16365]
* NCS57_01061700: Protein GET1 [K22384]
* NCS57_01035200: hypothetical protein [K27164]
* NCS57_00018400: hypothetical protein [K27165]
* NCS57_00890300: Signal peptidase complex subunit 1 [K12946; EC 3.4.-.-]
* NCS57_01024000: Signal peptidase complex subunit 2 [K12947; EC 3.4.-.-]
* NCS57_00817200: Signal peptidase complex catalytic subunit SEC11 [K13280; EC 3.4.21.89]
* NCS57_00996000: Mitochondrial inner membrane protease subunit [K09647; EC 3.4.21.-]
* NCS57_00235800: Mitochondrial inner membrane protease subunit 2 [K09648; EC 3.4.21.-]

The pathway described above: Protein export - Fusarium keratoplasticum
KEGG pathway fkr03060
Class: Genetic Information Processing > Folding, sorting and degradation
